CDP-diacylglycerol biosynthesis in Zobellia galactanivorans

Class: Phospholipid metabolism. Proteins placed by automatic annotation (unreviewed entries).

Sub-pathway: CDP-diacylglycerol from sn-glycerol 3-phosphate
Step 3 of 3: phosphatidate cytidylyltransferase (EC 2.7.7.41). Genes: cdsA (zobellia_695, G0L9R3)
  a 1,2-diacyl-sn-glycero-3-phosphate + CTP + H(+) = a CDP-1,2-diacyl-sn-glycerol + diphosphate [RHEA:16229]
